# Coenzyme metabolism > iron-sulfur cluster assembly machinery > mitochondrial ISC system

Organism: Eucalyptus grandis
Source: MapMan bin assignment (PLAZA 5.0)

Coenzyme metabolism > iron-sulfur cluster assembly machinery > mitochondrial ISC system > assembly phase (7):
LOC104420286, LOC104436387, LOC104426262, LOC104424829, ISU1, LOC104418408, LOC104438256

Coenzyme metabolism > iron-sulfur cluster assembly machinery > mitochondrial ISC system > transfer phase (8):
- Eucgr.D02019
- LOC104419853 (heat shock 70 kDa protein, mitochondrial)
- LOC104421126 (iron-sulfur assembly protein IscA-like 1, mitochondrial)
- LOC104427658 (iron-sulfur protein NUBPL)
- LOC104441857 (putative transferase At4g12130, mitochondrial)
- LOC104446748 (iron-sulfur cluster co-chaperone protein HscB homolog)
- LOC104452953 (heat shock 70 kDa protein, mitochondrial)
- NFU4 (nifU-like protein 4, mitochondrial)

Coenzyme metabolism > iron-sulfur cluster assembly machinery > mitochondrial ISC system > export machinery (2):
- LOC104434148 (ABC transporter B family member 25, mitochondrial)
- LOC104453104 (FAD-linked sulfhydryl oxidase ERV1)

Identifier: 7.11.2
Parent bin: Coenzyme metabolism > iron-sulfur cluster assembly machinery
Child terms with annotated genes: Coenzyme metabolism > iron-sulfur cluster assembly machinery > mitochondrial ISC system > assembly phase (7); Coenzyme metabolism > iron-sulfur cluster assembly machinery > mitochondrial ISC system > transfer phase (8); Coenzyme metabolism > iron-sulfur cluster assembly machinery > mitochondrial ISC system > export machinery (2)
